Phvul.009G187700 targets
Phaseolus vulgaris, PlantRegMap

Method: promoter scan with the factor's binding motif, no further support

Genes with the motif in their promoter (1468):
Phvul.008G077700, Phvul.004G124600, Phvul.011G208200, Phvul.003G169300, Phvul.004G144200, Phvul.003G064300, Phvul.007G119200, Phvul.002G006400, Phvul.009G066800, Phvul.008G116600, Phvul.008G281000, Phvul.009G175400, Phvul.003G141700, Phvul.003G141900, Phvul.003G028600, Phvul.008G109200, Phvul.005G084200, Phvul.011G005100, Phvul.005G167200, Phvul.003G227400, Phvul.001G089400, Phvul.002G307600, Phvul.007G134800, Phvul.005G059300, Phvul.002G106000,
Phvul.010G057800, Phvul.002G010800, Phvul.007G275000, Phvul.009G202300, Phvul.007G091500, Phvul.010G128600, Phvul.003G168700, Phvul.003G171300, Phvul.002G247400, Phvul.008G172600, Phvul.002G056300, Phvul.005G143000, Phvul.005G181700, Phvul.009G017500, Phvul.006G070000, Phvul.005G027000, Phvul.002G092400, Phvul.009G075100, Phvul.011G139100, Phvul.004G008900, Phvul.009G070700, Phvul.008G050800, Phvul.001G131300, Phvul.010G015500, Phvul.003G033400,
Phvul.002G165000, Phvul.008G093200, Phvul.003G139800, Phvul.003G016900, Phvul.003G097600, Phvul.005G183400, Phvul.004G062400, Phvul.011G026000, Phvul.008G242700, Phvul.008G148700, Phvul.004G050000, Phvul.005G166000, Phvul.001G157600, Phvul.003G243300, Phvul.005G083300, Phvul.007G127600, Phvul.004G001300, Phvul.009G089100, Phvul.008G027000, Phvul.008G164200, Phvul.005G184500, Phvul.011G063800, Phvul.002G293200, Phvul.011G155400, Phvul.007G017100,
Phvul.008G215300, Phvul.003G116200, Phvul.003G070500, Phvul.004G079600, Phvul.002G158400, Phvul.007G226200, Phvul.010G087000, Phvul.011G169200, Phvul.009G171000, Phvul.007G148600, Phvul.008G262100, Phvul.003G230800, Phvul.008G062400, Phvul.006G116100, Phvul.004G131600, Phvul.009G040700, Phvul.011G095500, Phvul.003G210300, Phvul.002G197200, Phvul.009G177200, Phvul.003G176000, Phvul.001G030900, Phvul.008G274200, Phvul.010G063500, Phvul.003G079700,
Phvul.008G058900, Phvul.006G181600, Phvul.003G245700, Phvul.010G019600, Phvul.011G086700, Phvul.007G223400, Phvul.006G139600, Phvul.002G109400, Phvul.011G062500, Phvul.007G221500, Phvul.003G095900, Phvul.009G147400, Phvul.007G163300, Phvul.007G041900, Phvul.003G088700, Phvul.001G101500, Phvul.006G158800, Phvul.007G017600, Phvul.009G241900, Phvul.004G151700, Phvul.004G153200, Phvul.006G192400, Phvul.006G029700, Phvul.005G172400, Phvul.006G133400,
Phvul.001G128700, Phvul.008G128400, Phvul.001G198300, Phvul.004G163300, Phvul.006G111000, Phvul.010G055800, Phvul.005G156600, Phvul.005G095900, Phvul.002G229800, Phvul.006G081300, Phvul.011G145500, Phvul.006G018400, Phvul.010G070500, Phvul.008G020700, Phvul.009G014700, Phvul.005G001400, Phvul.005G130200, Phvul.004G120200, Phvul.002G191400, Phvul.002G166300, Phvul.007G049300, Phvul.010G063900, Phvul.003G030800, Phvul.011G172800, Phvul.003G270900,
Phvul.007G109600, Phvul.002G053200, Phvul.007G119100, Phvul.002G032700, Phvul.007G146500, Phvul.005G157900, Phvul.005G124500, Phvul.003G277400, Phvul.011G134800, Phvul.009G034700, Phvul.003G206000, Phvul.006G170100, Phvul.001G190000, Phvul.003G175000, Phvul.005G072800, Phvul.009G114600, Phvul.003G147700, Phvul.008G185600, Phvul.003G099900, Phvul.010G100400, Phvul.007G110600, Phvul.002G172800, Phvul.004G130400, Phvul.006G096400, Phvul.010G054700,
Phvul.002G076100, Phvul.004G105800, Phvul.L005500, Phvul.011G013000, Phvul.007G090300, Phvul.006G161300, Phvul.010G006000, Phvul.001G222300, Phvul.009G154700, Phvul.007G172000, Phvul.011G085100, Phvul.006G121300, Phvul.003G155900, Phvul.003G269100, Phvul.011G088800, Phvul.001G091600, Phvul.011G004200, Phvul.007G054200, Phvul.008G127900, Phvul.009G006700, Phvul.009G057600, Phvul.006G103400, Phvul.002G045800, Phvul.007G095200, Phvul.001G194700,
Phvul.003G024300, Phvul.009G118200, Phvul.002G309800, Phvul.003G125400, Phvul.008G172200, Phvul.011G089100, Phvul.002G023100, Phvul.005G008700, Phvul.004G102200, Phvul.004G158100, Phvul.001G096100, Phvul.010G089800, Phvul.008G245000, Phvul.002G293900, Phvul.004G059600, Phvul.009G022900, Phvul.011G092700, Phvul.002G124200, Phvul.003G277800, Phvul.001G095200, Phvul.005G082700, Phvul.005G096700, Phvul.010G161700, Phvul.006G155600, Phvul.002G133200,
Phvul.007G033300, Phvul.009G187700, Phvul.010G030300, Phvul.004G050100, Phvul.005G047900, Phvul.002G170600, Phvul.005G164700, Phvul.002G065700, Phvul.006G068100, Phvul.002G102300, Phvul.009G130000, Phvul.007G025400, Phvul.011G216600, Phvul.009G212000, Phvul.011G014200, Phvul.002G280000, Phvul.001G224200, Phvul.007G214200, Phvul.008G002000, Phvul.009G119300, Phvul.006G047200, Phvul.010G105100, Phvul.002G277800, Phvul.005G173400, Phvul.011G120500,
Phvul.001G010100, Phvul.010G142600, Phvul.006G070400, Phvul.008G222600, Phvul.002G145600, Phvul.002G313800, Phvul.007G227500, Phvul.009G071500, Phvul.002G245700, Phvul.002G043100, Phvul.007G132000, Phvul.007G193500, Phvul.007G123700, Phvul.009G051600, Phvul.005G050700, Phvul.002G000900, Phvul.008G037400, Phvul.002G333200, Phvul.005G147500, Phvul.001G104500, Phvul.002G293100, Phvul.002G331200, Phvul.007G003200, Phvul.003G065700, Phvul.002G030200,
Phvul.009G031500, Phvul.008G256900, Phvul.004G138400, Phvul.005G030800, Phvul.006G012300, Phvul.005G102300, Phvul.009G056500, Phvul.005G114100, Phvul.002G006000, Phvul.008G090800, Phvul.008G022400, Phvul.010G140500, Phvul.004G039700, Phvul.003G060300, Phvul.001G036100, Phvul.003G273800, Phvul.008G000900, Phvul.002G080500, Phvul.003G198300, Phvul.007G236300, Phvul.003G058500, Phvul.011G115600, Phvul.006G032600, Phvul.008G222300, Phvul.006G008700,
Phvul.003G289700, Phvul.003G069900, Phvul.005G060600, Phvul.003G209400, Phvul.011G066800, Phvul.003G202500, Phvul.006G171300, Phvul.007G142400, Phvul.009G262500, Phvul.006G217500, Phvul.003G284300, Phvul.009G066400, Phvul.008G110600, Phvul.003G263400, Phvul.001G034300, Phvul.011G074900, Phvul.001G171100, Phvul.005G079300, Phvul.006G080000, Phvul.005G018500, Phvul.003G270600, Phvul.010G106100, Phvul.008G185900, Phvul.002G250600, Phvul.005G051200,
Phvul.010G099900, Phvul.002G302000, Phvul.004G072400, Phvul.004G085300, Phvul.007G055600, Phvul.009G119600, Phvul.007G158100, Phvul.003G291100, Phvul.006G107100, Phvul.006G023700, Phvul.005G099700, Phvul.002G141200, Phvul.003G012300, Phvul.008G116200, Phvul.007G233200, Phvul.006G007600, Phvul.007G059700, Phvul.004G067800, Phvul.007G111200, Phvul.008G239900, Phvul.003G162100, Phvul.008G068700, Phvul.003G228500, Phvul.004G127500, Phvul.009G094700,
Phvul.009G180000, Phvul.009G136100, Phvul.008G257100, Phvul.005G101500, Phvul.008G261000, Phvul.011G048600, Phvul.003G287600, Phvul.006G208000, Phvul.002G212500, Phvul.003G015000, Phvul.006G115900, Phvul.010G102000, Phvul.007G172100, Phvul.001G243400, Phvul.003G157400, Phvul.010G161600, Phvul.011G010500, Phvul.007G048800, Phvul.003G132800, Phvul.002G018200, Phvul.006G150900, Phvul.005G078400, Phvul.011G078800, Phvul.001G202000, Phvul.009G029400,
Phvul.002G218600, Phvul.001G028400, Phvul.011G037900, Phvul.009G259600, Phvul.007G122000, Phvul.004G092800, Phvul.007G168600, Phvul.006G099300, Phvul.003G063900, Phvul.005G064400, Phvul.008G270700, Phvul.003G061300, Phvul.001G185500, Phvul.008G082700, Phvul.007G111700, Phvul.001G180900, Phvul.008G219800, Phvul.003G083900, Phvul.001G138300, Phvul.001G014500, Phvul.004G049800, Phvul.009G078500, Phvul.003G205900, Phvul.010G094800, Phvul.010G047500,
Phvul.001G130200, Phvul.002G150900, Phvul.004G024700, Phvul.011G012700, Phvul.007G038000, Phvul.011G162900, Phvul.002G038600, Phvul.005G042000, Phvul.004G042700, Phvul.008G127800, Phvul.011G172000, Phvul.003G255100, Phvul.011G050700, Phvul.011G164600, Phvul.011G074400, Phvul.011G006800, Phvul.004G072700, Phvul.001G167600, Phvul.008G218000, Phvul.004G034900, Phvul.006G107200, Phvul.008G238100, Phvul.007G274200, Phvul.003G292800, Phvul.010G071400,
Phvul.007G207600, Phvul.001G197600, Phvul.009G251600, Phvul.006G007400, Phvul.007G088400, Phvul.002G081900, Phvul.006G084500, Phvul.006G102600, Phvul.002G187000, Phvul.008G116100, Phvul.009G086200, Phvul.006G067000, Phvul.011G107500, Phvul.002G228300, Phvul.003G128600, Phvul.009G124700, Phvul.006G142400, Phvul.005G088800, Phvul.008G114200, Phvul.005G033500, Phvul.011G090600, Phvul.010G122400, Phvul.001G063200, Phvul.011G035400, Phvul.004G142100,
Phvul.004G086700, Phvul.007G205600, Phvul.010G053700, Phvul.006G073300, Phvul.007G168700, Phvul.010G139900, Phvul.001G262400, Phvul.004G147800, Phvul.007G028300, Phvul.011G015500, Phvul.010G018600, Phvul.007G203900, Phvul.003G199900, Phvul.006G145800, Phvul.002G101800, Phvul.003G276900, Phvul.006G140700, Phvul.008G077800, Phvul.005G092300, Phvul.006G187600, Phvul.002G289300, Phvul.007G109100, Phvul.008G123400, Phvul.006G029800, Phvul.002G082800,
Phvul.009G018500, Phvul.011G061900, Phvul.010G044000, Phvul.011G063400, Phvul.010G156000, Phvul.009G073800, Phvul.007G200600, Phvul.008G046000, Phvul.009G244100, Phvul.003G193100, Phvul.007G037600, Phvul.004G158200, Phvul.008G104100, Phvul.005G083100, Phvul.002G216900, Phvul.008G008500, Phvul.007G146900, Phvul.009G063100, Phvul.011G106500, Phvul.005G070700, Phvul.009G237300, Phvul.001G050800, Phvul.010G041000, Phvul.005G106600, Phvul.008G026500,
Phvul.003G212000, Phvul.007G272100, Phvul.006G169000, Phvul.003G212900, Phvul.011G156400, Phvul.006G063800, Phvul.007G138700, Phvul.008G071800, Phvul.004G023200, Phvul.008G109900, Phvul.001G169700, Phvul.003G211500, Phvul.006G196500, Phvul.003G056500, Phvul.008G109800, Phvul.009G261200, Phvul.004G109200, Phvul.006G001400, Phvul.002G059800, Phvul.010G085300, Phvul.001G118800, Phvul.008G090300, Phvul.002G261700, Phvul.009G224600, Phvul.009G127000,
Phvul.007G110100, Phvul.008G047100, Phvul.001G100400, Phvul.001G170200, Phvul.001G098600, Phvul.009G011700, Phvul.002G271500, Phvul.007G005100, Phvul.002G040800, Phvul.010G152000, Phvul.009G065600, Phvul.001G180400, Phvul.002G298400, Phvul.001G202100, Phvul.003G077400, Phvul.007G156900, Phvul.009G058500, Phvul.003G010700, Phvul.001G095400, Phvul.007G113400, Phvul.003G098000, Phvul.009G238500, Phvul.009G153000, Phvul.006G214500, Phvul.004G156600,
Phvul.006G047100, Phvul.008G242400, Phvul.002G164600, Phvul.003G104900, Phvul.004G006700, Phvul.010G109500, Phvul.006G198300, Phvul.004G124000, Phvul.001G146300, Phvul.004G148200, Phvul.009G013800, Phvul.009G209500, Phvul.003G295300, Phvul.003G187800, Phvul.001G149100, Phvul.007G259800, Phvul.002G304300, Phvul.002G251400, Phvul.007G213400, Phvul.011G084800, Phvul.007G031900, Phvul.002G317300, Phvul.002G160900, Phvul.011G150900, Phvul.008G229500,
Phvul.003G178500, Phvul.010G120300, Phvul.007G087800, Phvul.002G281200, Phvul.010G062400, Phvul.005G135800, Phvul.003G048700, Phvul.002G058200, Phvul.005G133000, Phvul.010G135600, Phvul.008G212400, Phvul.011G164800, Phvul.003G200600, Phvul.008G040000, Phvul.006G043600, Phvul.001G263300, Phvul.001G250500, Phvul.009G253500, Phvul.009G225200, Phvul.009G098400, Phvul.007G107400, Phvul.001G181000, Phvul.006G202400, Phvul.010G155900, Phvul.001G134500,
Phvul.006G152900, Phvul.003G025800, Phvul.002G210100, Phvul.006G116400, Phvul.008G088700, Phvul.002G325300, Phvul.001G230300, Phvul.009G215200, Phvul.008G107000, Phvul.006G083800, Phvul.002G035000, Phvul.006G118600, Phvul.007G202100, Phvul.003G152100, Phvul.007G010900, Phvul.005G047300, Phvul.001G263100, Phvul.005G029500, Phvul.005G111000, Phvul.008G059700, Phvul.007G027900, Phvul.009G221100, Phvul.006G048600, Phvul.004G113300, Phvul.011G105700,
Phvul.005G093700, Phvul.001G108500, Phvul.003G120300, Phvul.001G199900, Phvul.011G096400, Phvul.010G032200, Phvul.002G085200, Phvul.005G110100, Phvul.003G168600, Phvul.010G036500, Phvul.003G081000, Phvul.004G048000, Phvul.004G073600, Phvul.005G092600, Phvul.001G079200, Phvul.006G218300, Phvul.011G128600, Phvul.003G144900, Phvul.011G140700, Phvul.001G217800, Phvul.002G007800, Phvul.008G176300, Phvul.002G019900, Phvul.003G115600, Phvul.003G024700,
Phvul.001G130900, Phvul.009G116300, Phvul.007G222300, Phvul.006G111900, Phvul.011G007300, Phvul.003G161200, Phvul.003G270400, Phvul.008G157400, Phvul.011G046500, Phvul.008G258600, Phvul.002G238800, Phvul.002G130800, Phvul.001G194100, Phvul.011G152400, Phvul.007G037700, Phvul.006G127600, Phvul.003G006500, Phvul.006G062900, Phvul.003G051700, Phvul.007G103100, Phvul.008G253600, Phvul.009G260800, Phvul.009G112500, Phvul.007G185400, Phvul.003G171900,
Phvul.003G233200, Phvul.002G025000, Phvul.004G086800, Phvul.006G219700, Phvul.007G080400, Phvul.001G251200, Phvul.010G065300, Phvul.004G107200, Phvul.004G132100, Phvul.009G254700, Phvul.008G120900, Phvul.009G068500, Phvul.005G009900, Phvul.002G277100, Phvul.005G003800, Phvul.006G055100, Phvul.003G088600, Phvul.005G184200, Phvul.001G126000, Phvul.009G136900, Phvul.005G185300, Phvul.002G073600, Phvul.008G163200, Phvul.004G064600, Phvul.004G054300,
Phvul.008G114300, Phvul.004G148800, Phvul.001G044400, Phvul.005G183800, Phvul.005G178900, Phvul.006G150200, Phvul.008G130100, Phvul.005G040000, Phvul.008G141200, Phvul.009G036500, Phvul.003G013200, Phvul.003G027700, Phvul.006G031400, Phvul.007G087300, Phvul.006G210200, Phvul.009G234600, Phvul.002G220600, Phvul.011G160800, Phvul.003G099300, Phvul.007G268700, Phvul.006G054900, Phvul.009G198200, Phvul.001G163300, Phvul.005G039900, Phvul.010G082700,
Phvul.011G065500, Phvul.002G138300, Phvul.010G064700, Phvul.005G056000, Phvul.003G006800, Phvul.008G163600, Phvul.002G263000, Phvul.009G047600, Phvul.007G263500, Phvul.007G161800, Phvul.008G003100, Phvul.001G004000, Phvul.003G286000, Phvul.011G036000, Phvul.010G019300, Phvul.009G013400, Phvul.008G076600, Phvul.005G104500, Phvul.009G172900, Phvul.001G087000, Phvul.009G254000, Phvul.005G068400, Phvul.010G108000, Phvul.001G037600, Phvul.007G008200,
Phvul.001G063600, Phvul.008G293200, Phvul.008G242600, Phvul.003G213800, Phvul.011G014300, Phvul.001G095900, Phvul.005G083800, Phvul.010G109600, Phvul.004G110400, Phvul.009G227500, Phvul.005G182000, Phvul.001G141000, Phvul.005G016600, Phvul.002G155100, Phvul.009G144300, Phvul.007G174800, Phvul.003G213200, Phvul.010G036600, Phvul.007G205500, Phvul.006G153200, Phvul.009G260700, Phvul.007G167800, Phvul.003G242800, Phvul.005G167800, Phvul.010G060700,
Phvul.009G068900, Phvul.006G098900, Phvul.011G024000, Phvul.001G117900, Phvul.004G102500, Phvul.003G016200, Phvul.007G105100, Phvul.011G061300, Phvul.007G160800, Phvul.001G187100, Phvul.007G209600, Phvul.001G129800, Phvul.001G122300, Phvul.005G100000, Phvul.003G198400, Phvul.005G087000, Phvul.001G166200, Phvul.011G092500, Phvul.006G066600, Phvul.007G219600, Phvul.006G060200, Phvul.007G074500, Phvul.009G084500, Phvul.002G079900, Phvul.007G006100,
Phvul.010G034900, Phvul.006G186900, Phvul.010G084100, Phvul.009G119700, Phvul.007G067600, Phvul.003G050100, Phvul.008G038900, Phvul.003G279500, Phvul.010G015800, Phvul.005G184900, Phvul.002G290400, Phvul.002G233900, Phvul.007G266000, Phvul.003G242600, Phvul.003G035200, Phvul.008G003700, Phvul.003G185900, Phvul.001G055400, Phvul.005G033000, Phvul.005G170700, Phvul.003G230900, Phvul.009G059700, Phvul.003G204500, Phvul.008G173700, Phvul.001G219500,
Phvul.011G169000, Phvul.009G178100, Phvul.001G221000, Phvul.008G000800, Phvul.003G265800, Phvul.007G211900, Phvul.005G114900, Phvul.007G171600, Phvul.007G008500, Phvul.002G262100, Phvul.003G080800, Phvul.001G129700, Phvul.007G147100, Phvul.003G222300, Phvul.002G080300, Phvul.010G101200, Phvul.002G036900, Phvul.008G198700, Phvul.008G019100, Phvul.005G088200, Phvul.008G032000, Phvul.011G075400, Phvul.005G093000, Phvul.002G215300, Phvul.006G200400,
Phvul.003G279300, Phvul.001G052200, Phvul.007G103300, Phvul.001G100800, Phvul.003G072100, Phvul.006G110000, Phvul.011G022900, Phvul.011G038000, Phvul.L010800, Phvul.003G111300, Phvul.011G061100, Phvul.008G013500, Phvul.007G137800, Phvul.006G157900, Phvul.005G168000, Phvul.002G011500, Phvul.003G136400, Phvul.002G272100, Phvul.008G277900, Phvul.001G163000, Phvul.009G244700, Phvul.010G127600, Phvul.002G041400, Phvul.010G152400, Phvul.008G223600,
Phvul.003G233900, Phvul.008G242000, Phvul.011G071900, Phvul.006G175100, Phvul.004G147000, Phvul.003G113600, Phvul.005G156400, Phvul.010G045100, Phvul.002G271300, Phvul.010G139100, Phvul.008G194500, Phvul.009G010300, Phvul.009G125900, Phvul.007G191000, Phvul.004G072500, Phvul.005G011100, Phvul.008G131200, Phvul.002G124800, Phvul.008G225500, Phvul.007G152600, Phvul.010G063100, Phvul.011G001700, Phvul.003G031600, Phvul.008G033300, Phvul.003G071300,
Phvul.009G122700, Phvul.009G116500, Phvul.003G168400, Phvul.009G182500, Phvul.001G139500, Phvul.002G217700, Phvul.002G169200, Phvul.006G149500, Phvul.004G001400, Phvul.007G010600, Phvul.009G090000, Phvul.003G050500, Phvul.008G125000, Phvul.002G048300, Phvul.001G039200, Phvul.002G035800, Phvul.011G115700, Phvul.005G168300, Phvul.004G090800, Phvul.001G076400, Phvul.004G113800, Phvul.002G023000, Phvul.003G255500, Phvul.002G020200, Phvul.007G073000,
Phvul.009G128600, Phvul.008G092700, Phvul.009G167900, Phvul.004G030000, Phvul.002G063800, Phvul.005G177300, Phvul.003G017500, Phvul.004G089000, Phvul.008G164300, Phvul.011G063500, Phvul.009G236400, Phvul.002G271800, Phvul.010G164400, Phvul.002G105500, Phvul.006G124500, Phvul.011G091700, Phvul.010G057600, Phvul.001G005000, Phvul.002G000600, Phvul.011G118700, Phvul.007G259600, Phvul.004G044300, Phvul.009G261400, Phvul.001G117300, Phvul.006G080500,
Phvul.005G048300, Phvul.001G191400, Phvul.006G145200, Phvul.003G063200, Phvul.003G214600, Phvul.010G151000, Phvul.005G155200, Phvul.008G200500, Phvul.001G126600, Phvul.010G086300, Phvul.008G195000, Phvul.004G039300, Phvul.003G108200, Phvul.002G077500, Phvul.007G214300, Phvul.004G013500, Phvul.002G036400, Phvul.003G044900, Phvul.006G027100, Phvul.003G262300, Phvul.001G026700, Phvul.001G163200, Phvul.011G209800, Phvul.011G025500, Phvul.007G092700,
Phvul.001G081900, Phvul.009G041000, Phvul.010G057100, Phvul.005G043200, Phvul.002G154900, Phvul.004G113100, Phvul.010G058100, Phvul.004G177300, Phvul.002G064600, Phvul.003G158800, Phvul.006G142200, Phvul.001G255800, Phvul.004G051900, Phvul.011G156900, Phvul.003G163300, Phvul.001G162800, Phvul.009G049200, Phvul.007G060100, Phvul.003G067700, Phvul.004G057200, Phvul.008G103400, Phvul.007G060000, Phvul.002G022200, Phvul.004G119100, Phvul.007G003800,
Phvul.011G121300, Phvul.005G046600, Phvul.003G229500, Phvul.006G019600, Phvul.008G216600, Phvul.006G218600, Phvul.001G183300, Phvul.002G329000, Phvul.009G044400, Phvul.006G085400, Phvul.009G185000, Phvul.005G031400, Phvul.007G207500, Phvul.008G235800, Phvul.003G077700, Phvul.011G008100, Phvul.007G031400, Phvul.010G085600, Phvul.005G147100, Phvul.005G041300, Phvul.007G173700, Phvul.009G131300, Phvul.006G058600, Phvul.011G052100, Phvul.009G145500,
Phvul.001G262300, Phvul.001G029200, Phvul.004G117000, Phvul.008G265400, Phvul.003G035100, Phvul.L007400, Phvul.004G040800, Phvul.003G244800, Phvul.008G281100, Phvul.004G059300, Phvul.003G133700, Phvul.002G086900, Phvul.010G162100, Phvul.011G080300, Phvul.003G237400, Phvul.007G176700, Phvul.006G135900, Phvul.008G243500, Phvul.007G271900, Phvul.010G079000, Phvul.003G257400, Phvul.008G119200, Phvul.011G016100, Phvul.003G130400, Phvul.002G158500,
Phvul.009G089200, Phvul.003G049700, Phvul.001G052500, Phvul.009G022600, Phvul.003G080400, Phvul.010G053400, Phvul.003G170400, Phvul.007G212500, Phvul.001G222100, Phvul.009G063000, Phvul.002G100700, Phvul.010G107100, Phvul.007G120400, Phvul.009G121300, Phvul.001G136800, Phvul.003G156000, Phvul.003G229400, Phvul.004G108400, Phvul.007G269900, Phvul.005G063600, Phvul.001G099900, Phvul.008G230300, Phvul.004G130000, Phvul.004G025300, Phvul.001G100100,
Phvul.002G232700, Phvul.009G154000, Phvul.010G122000, Phvul.007G196200, Phvul.005G000700, Phvul.004G011700, Phvul.005G159100, Phvul.003G021900, Phvul.001G001000, Phvul.001G053200, Phvul.002G148100, Phvul.006G125300, Phvul.002G239600, Phvul.010G164200, Phvul.L006800, Phvul.003G204000, Phvul.002G167400, Phvul.009G184400, Phvul.001G192800, Phvul.006G004900, Phvul.008G035300, Phvul.009G162500, Phvul.009G227600, Phvul.001G189700, Phvul.001G048500,
Phvul.004G064700, Phvul.002G108400, Phvul.003G051600, Phvul.002G214300, Phvul.001G233300, Phvul.003G010900, Phvul.009G132500, Phvul.011G063000, Phvul.006G191800, Phvul.002G013600, Phvul.007G156000, Phvul.006G221000, Phvul.004G012500, Phvul.004G103700, Phvul.010G071100, Phvul.010G155700, Phvul.007G017900, Phvul.007G085400, Phvul.002G260400, Phvul.010G018200, Phvul.001G147100, Phvul.003G032600, Phvul.010G058000, Phvul.010G065400, Phvul.008G121000,
Phvul.002G074600, Phvul.008G239800, Phvul.009G251000, Phvul.011G074700, Phvul.006G028700, Phvul.007G278800, Phvul.007G092100, Phvul.010G081100, Phvul.002G102700, Phvul.007G099400, Phvul.004G114600, Phvul.010G002100, Phvul.008G066700, Phvul.004G160000, Phvul.008G253400, Phvul.001G154200, Phvul.008G110400, Phvul.011G016900, Phvul.003G251600, Phvul.005G175900, Phvul.010G075600, Phvul.003G286700, Phvul.002G114300, Phvul.010G034200, Phvul.002G274400,
Phvul.001G094700, Phvul.007G002400, Phvul.009G143800, Phvul.003G127500, Phvul.003G199200, Phvul.010G111600, Phvul.007G190200, Phvul.008G229100, Phvul.009G226200, Phvul.002G317600, Phvul.007G097300, Phvul.003G130900, Phvul.002G269500, Phvul.004G148300, Phvul.011G076900, Phvul.009G002400, Phvul.005G073400, Phvul.004G154400, Phvul.008G090700, Phvul.001G174100, Phvul.005G065800, Phvul.003G072000, Phvul.008G175400, Phvul.001G123700, Phvul.004G082200,
Phvul.009G244000, Phvul.008G152800, Phvul.008G038200, Phvul.002G183900, Phvul.003G227100, Phvul.006G128400, Phvul.011G199700, Phvul.002G324600, Phvul.003G239100, Phvul.003G167700, Phvul.001G140900, Phvul.007G044500, Phvul.005G152900, Phvul.002G051000, Phvul.011G189500, Phvul.002G262600, Phvul.011G020700, Phvul.001G177800, Phvul.007G094400, Phvul.004G095900, Phvul.010G029400, Phvul.005G110200, Phvul.010G035000, Phvul.001G118300, Phvul.001G015900,
Phvul.003G030700, Phvul.003G289900, Phvul.003G066200, Phvul.011G195000, Phvul.004G096800, Phvul.001G076700, Phvul.005G011000, Phvul.003G264700, Phvul.001G204400, Phvul.004G062800, Phvul.003G057500, Phvul.002G200100, Phvul.006G176700, Phvul.008G200900, Phvul.003G112000, Phvul.007G108800, Phvul.003G276400, Phvul.002G053000, Phvul.001G080700, Phvul.009G001400, Phvul.002G332500, Phvul.008G066900, Phvul.009G178600, Phvul.008G140800, Phvul.003G137000,
Phvul.003G195500, Phvul.003G065800, Phvul.001G198200, Phvul.004G141300, Phvul.002G198600, Phvul.011G186700, Phvul.005G185600, Phvul.008G256300, Phvul.011G014000, Phvul.004G162300, Phvul.010G122200, Phvul.002G280400, Phvul.010G131300, Phvul.001G170000, Phvul.003G205800, Phvul.007G089900, Phvul.006G031200, Phvul.003G027300, Phvul.007G201100, Phvul.006G143500, Phvul.011G184100, Phvul.007G259900, Phvul.007G251500, Phvul.010G124400, Phvul.003G138400,
Phvul.010G093800, Phvul.003G063500, Phvul.009G063900, Phvul.008G102400, Phvul.008G219700, Phvul.010G033700, Phvul.009G174000, Phvul.006G054700, Phvul.001G209400, Phvul.008G044200, Phvul.001G083200, Phvul.004G002200, Phvul.005G185100, Phvul.010G117900, Phvul.009G224200, Phvul.005G176300, Phvul.006G021700, Phvul.009G120300, Phvul.007G200200, Phvul.002G200900, Phvul.003G075600, Phvul.001G265600, Phvul.008G038100, Phvul.003G194600, Phvul.007G149500,
Phvul.005G105900, Phvul.009G021800, Phvul.005G031900, Phvul.009G175900, Phvul.006G045700, Phvul.004G038600, Phvul.009G023500, Phvul.004G102300, Phvul.003G001700, Phvul.005G037900, Phvul.007G114400, Phvul.010G004900, Phvul.005G106700, Phvul.010G143700, Phvul.003G217000, Phvul.006G041000, Phvul.003G188700, Phvul.003G282200, Phvul.010G122800, Phvul.002G325700, Phvul.007G157600, Phvul.003G067300, Phvul.003G074500, Phvul.001G039800, Phvul.010G013500,
Phvul.011G198000, Phvul.011G081600, Phvul.008G094200, Phvul.003G296600, Phvul.002G196400, Phvul.006G198900, Phvul.008G139200, Phvul.007G256600, Phvul.007G178900, Phvul.005G132400, Phvul.010G075500, Phvul.002G148600, Phvul.006G018600, Phvul.002G286000, Phvul.006G013300, Phvul.002G331900, Phvul.007G254900, Phvul.007G043400, Phvul.006G217800, Phvul.006G097300, Phvul.007G142300, Phvul.009G244600, Phvul.002G174700, Phvul.006G186100, Phvul.009G091000,
Phvul.008G290300, Phvul.001G154700, Phvul.006G148000, Phvul.003G258900, Phvul.008G066500, Phvul.002G073300, Phvul.011G199000, Phvul.011G075200, Phvul.007G173000, Phvul.008G274300, Phvul.002G031100, Phvul.007G152400, Phvul.009G162300, Phvul.001G221800, Phvul.004G158000, Phvul.003G082700, Phvul.001G090500, Phvul.008G214700, Phvul.007G254700, Phvul.011G131200, Phvul.006G041800, Phvul.010G006800, Phvul.008G134100, Phvul.010G064800, Phvul.010G057500,
Phvul.001G256700, Phvul.005G059700, Phvul.006G178500, Phvul.010G041500, Phvul.005G018300, Phvul.005G131900, Phvul.003G239200, Phvul.005G147600, Phvul.010G106300, Phvul.002G293700, Phvul.001G264400, Phvul.008G066800, Phvul.002G169700, Phvul.010G060200, Phvul.002G162500, Phvul.002G304800, Phvul.009G180400, Phvul.003G255400, Phvul.010G069500, Phvul.009G012100, Phvul.006G110400, Phvul.007G118300, Phvul.007G115600, Phvul.006G193000, Phvul.007G091600,
Phvul.011G014500, Phvul.007G054100, Phvul.005G184400, Phvul.007G110700, Phvul.010G058700, Phvul.001G206900, Phvul.002G150100, Phvul.002G241700, Phvul.001G254700, Phvul.011G005500, Phvul.009G185600, Phvul.005G068300, Phvul.004G047300, Phvul.008G017200, Phvul.011G083800, Phvul.011G002400, Phvul.008G026400, Phvul.003G243700, Phvul.001G194900, Phvul.004G050400, Phvul.005G013900, Phvul.001G061600, Phvul.010G067700, Phvul.006G074200, Phvul.001G172900,
Phvul.006G148400, Phvul.003G120000, Phvul.005G106200, Phvul.009G157600, Phvul.005G075200, Phvul.006G145400, Phvul.008G182200, Phvul.005G136600, Phvul.011G155600, Phvul.007G224100, Phvul.002G178300, Phvul.006G074500, Phvul.009G052000, Phvul.005G001600, Phvul.006G079700, Phvul.002G148500, Phvul.007G095700, Phvul.002G132800, Phvul.003G257600, Phvul.005G078500, Phvul.003G215200, Phvul.005G126300, Phvul.009G261000, Phvul.003G012800, Phvul.008G199400,
Phvul.003G220900, Phvul.001G103000, Phvul.001G202700, Phvul.009G080600, Phvul.002G102500, Phvul.010G070300, Phvul.001G196700, Phvul.007G184700, Phvul.001G104000, Phvul.007G028400, Phvul.011G205000, Phvul.005G063900, Phvul.011G036300, Phvul.006G011300, Phvul.002G326600, Phvul.001G059000, Phvul.004G074100, Phvul.010G158800, Phvul.002G228600, Phvul.009G013100, Phvul.001G187900, Phvul.007G201400, Phvul.008G093500, Phvul.007G225300, Phvul.001G007200,
Phvul.005G030600, Phvul.003G251200, Phvul.001G087600, Phvul.002G017400, Phvul.009G095100, Phvul.007G052900, Phvul.003G051100, Phvul.001G116900, Phvul.004G062100, Phvul.008G171600, Phvul.007G243200, Phvul.007G078200, Phvul.006G157200, Phvul.004G034500, Phvul.003G086200, Phvul.001G169500, Phvul.008G179500, Phvul.009G209300
